One subsystem of EMBL GEMs Tepidimonas taiwanensis VT154 175, a genome-scale metabolic model of Tepidimonas taiwanensis VT154 175: 6 reactions and 6 genes.
The model file names no subsystems; reactions are grouped by the subsystem or pathway that their identifiers have in BiGG, VMH, KEGG or MetaCyc, so a group may be only a fragment of its pathway.

- 3-(4-Hydroxyphenyl)pyruvate + O2 -> CO2 + Homogentisate in the cytosol. 4 Hydroxyphenylpyruvateoxygen oxidoreductase (EC 1.13.11.27), encoded by WP_043697905.1.
- O2 + Homogentisate -> H+ + 4 Maleylacetoacetate in the cytosol. Homogentisateoxygen 1 2 oxidoreductase  decyclizing (EC 1.13.11.5), no gene assigned.
- 4 Maleylacetoacetate -> 4 Fumarylacetoacetate in the cytosol. Maleylacetoacetate isomerase (EC 5.2.1.2), encoded by WP_043703479.1.
- H2O + 4 Fumarylacetoacetate -> Acetoacetate + Fumarate + H+ in the cytosol. Fumarylacetoacetase (EC 3.7.1.2), encoded by WP_082007697.1.
- 2-Hydroxyhepta-2-4-dienedioate <-> 2-Oxohept-3-ene-1,7-dioate in the cytosol. 2-hydroxyhepta-2,4-diene-1,7-dioate isomerase, encoded by WP_043698972.1 or WP_043703072.1.
- H2O + 2-Oxohept-3-ene-1,7-dioate -> 2,4-Dihydroxyhept-2-enedioate in the cytosol. 2-oxo-hept-3-ene-1,7-dioate hydratase (EC 4.2.1.-), encoded by WP_052231695.1.

Genes: WP_043697905.1, WP_082007697.1, WP_043698972.1, WP_043703072.1, WP_043703479.1, WP_052231695.1

Subsystem: Tyrosine metabolism